Exchange/demand reaction in Actinomyces sp HPA0247
Subsystem of AGORA2 Actinomyces sp HPA0247, a genome-scale metabolic model of Actinomyces sp HPA0247, version 2.01. It holds 121 reactions and 101 genes.

- ATP + H2O => ADP + H+ + phosphate in the cytosol. Demand for ATP, Cytosolic, no gene assigned.
- => DNA replication in the cytosol. DNA replication, encoded by HMPREF1478_RS03325 and unknown gene and HMPREF1478_RS02655 and HMPREF1478_RS00045 and HMPREF1478_RS03440 and HMPREF1478_RS09290 and HMPREF1478_RS08480 and HMPREF1478_RS06470 and HMPREF1478_RS08640 and HMPREF1478_RS08635 and (HMPREF1478_RS08305 or HMPREF1478_RS09650) and unknown gene and HMPREF1478_RS03355 and HMPREF1478_RS04390 and HMPREF1478_RS04380 and HMPREF1478_RS03330 and HMPREF1478_RS09300 and unknown gene and HMPREF1478_RS03350 and HMPREF1478_RS09265 and HMPREF1478_RS07670 and unknown gene and HMPREF1478_RS06090.
- => Protein biosynthesis in the cytosol. Protein biosynthesis, encoded by HMPREF1478_RS01580 and HMPREF1478_RS08485 and HMPREF1478_RS01510 and HMPREF1478_RS03445 and HMPREF1478_RS01935 and HMPREF1478_RS09620 and HMPREF1478_RS08005 and HMPREF1478_RS00025 and HMPREF1478_RS01415 and HMPREF1478_RS01485 and HMPREF1478_RS01525 and HMPREF1478_RS05160 and HMPREF1478_RS01515 and HMPREF1478_RS01490 and unknown gene and HMPREF1478_RS03320 and HMPREF1478_RS09560 and HMPREF1478_RS08870 and HMPREF1478_RS01520 and HMPREF1478_RS01535 and HMPREF1478_RS03435 and HMPREF1478_RS01500 and HMPREF1478_RS06745 and HMPREF1478_RS07895 and HMPREF1478_RS01540 and HMPREF1478_RS05690 and HMPREF1478_RS04500 and HMPREF1478_RS01575 and HMPREF1478_RS01605 and HMPREF1478_RS05190 and HMPREF1478_RS09340 and HMPREF1478_RS01430 and HMPREF1478_RS01550 and HMPREF1478_RS03430 and HMPREF1478_RS05405 and HMPREF1478_RS05805 and HMPREF1478_RS01440 and HMPREF1478_RS01445 and HMPREF1478_RS01410 and HMPREF1478_RS09475 and HMPREF1478_RS05930 and HMPREF1478_RS01555 and HMPREF1478_RS09950 and HMPREF1478_RS09480 and HMPREF1478_RS08865 and HMPREF1478_RS08945 and HMPREF1478_RS03010 and HMPREF1478_RS07890 and HMPREF1478_RS06065 and HMPREF1478_RS05195 and HMPREF1478_RS01450 and HMPREF1478_RS07885 and unknown gene and HMPREF1478_RS01495 and HMPREF1478_RS06345 and HMPREF1478_RS09115 and HMPREF1478_RS01600 and HMPREF1478_RS01545 and unknown gene and HMPREF1478_RS01585 and HMPREF1478_RS01570 and HMPREF1478_RS08920 and HMPREF1478_RS00030 and HMPREF1478_RS05425 and HMPREF1478_RS01530 and HMPREF1478_RS09615 and unknown gene and HMPREF1478_RS01565 and HMPREF1478_RS01505 and HMPREF1478_RS00035 and HMPREF1478_RS05360 and unknown gene and HMPREF1478_RS01560 and HMPREF1478_RS05720 and HMPREF1478_RS06150 and HMPREF1478_RS07725 and HMPREF1478_RS04740.
- => RNA transcription in the cytosol. RNA transcription, encoded by HMPREF1478_RS03315 and HMPREF1478_RS01635 and HMPREF1478_RS05450 and HMPREF1478_RS01640 and unknown genes and HMPREF1478_RS01435 and HMPREF1478_RS03415 and HMPREF1478_RS09975 and unknown genes and HMPREF1478_RS05410 and HMPREF1478_RS09525.
Boundary reactions, cytosol, leaves the system: 4-Hydroxy-benzyl alcohol; 5-deoxyribose; teichuronic acid (GlcA + GalNac, 45 repeating unit).
Boundary reactions, cytosol, both ways: 4,5-dihydroxy-2,3-pentanedione; Produced biomass; Peptidoglycan polymer (n-1 subunits).
Boundary reactions, extracellular space, both ways: meso-2,6-Diaminoheptanedioate; Acetate; N-acetyl-D-glucosamine; Adenosylcobalamin; D-alanine; L-alanine; L-alanyl-L-aspartate; L-alanyl-L-glutamine; L-alanyl-L-glutamate; L-alanylglycine; L-alanyl-L-histidine; L-alanyl-L-leucine; L-alanyl-L-threonine; Allantoin; Arbutin; L-arginine; L-asparagine; Biotin; calcium(2+); Cob(I)alamin; Cob(II)alamin; Cadmium; L-cysteinylglycine; Citrate; Chloride; Carbon dioxide; Co2+; cytosine; Cu2+; Gemcitabine; 2,2-Difluorodeoxyuridine; 2-deoxy-D-ribose; Fe2+; Fe3+; Folate; Formate; D-Fructose; Fumarate; D-Galactose; galactitol; D-Glucosamine; D-glucose; L-glutamine; L-glutamate; Glycine; Glycyl-L-asparagine; Glycyl-L-aspartate; glycine betaine; Glycerol; Glycerol 3-phosphate; Gly-Cys; Glycyl-L-glutamine; Glycyl-L-glutamate; Glycylleucine; Glycyl-L-methionine; Glycylphenylalanine; Glycylproline; Glycyl-L-tyrosine; proton; Water; Hg2+; L-histidine; Hypoxanthine; L-isoleucine; myo-inositol; potassium; D-lactate; L-lactate; Lactulose; L-leucine; L-lysine; Maltose; Maltohexaose; maltotriose; D-Mannose; D-Methionine; L-methionine; L-methionyl-L-alanine; L-methionine-R-sulfoxide; L-Methionine Sulfoxide; magnesium; Mn2+; D-Mannitol; Sodium; Ammonium; NMN; O2; octadecanoate (n-C18:0); Lead; Protoheme; hydrogenphosphate; Diphosphate; L-proline; Putrescine; D-ribose; Riboflavin; Salicin; D-glucitol; D-serine; L-serine; sulfate; Spermidine; Succinate; Sucrose; Thiamin; Trehalose; L-tyrosine; uracil; L-valine; Xanthine; Zinc.

Genes: HMPREF1478_RS03325, HMPREF1478_RS02655, HMPREF1478_RS00045, HMPREF1478_RS03440, HMPREF1478_RS09290, HMPREF1478_RS08480, HMPREF1478_RS06470, HMPREF1478_RS08640, HMPREF1478_RS08635, HMPREF1478_RS08305, HMPREF1478_RS09650, HMPREF1478_RS03355, HMPREF1478_RS04390, HMPREF1478_RS04380, HMPREF1478_RS03330, HMPREF1478_RS09300, HMPREF1478_RS03350, HMPREF1478_RS09265, HMPREF1478_RS07670, HMPREF1478_RS06090, HMPREF1478_RS01580, HMPREF1478_RS08485, HMPREF1478_RS01510, HMPREF1478_RS03445, HMPREF1478_RS01935, HMPREF1478_RS09620, HMPREF1478_RS08005, HMPREF1478_RS00025, HMPREF1478_RS01415, HMPREF1478_RS01485, HMPREF1478_RS01525, HMPREF1478_RS05160, HMPREF1478_RS01515, HMPREF1478_RS01490, HMPREF1478_RS03320, HMPREF1478_RS09560, HMPREF1478_RS08870, HMPREF1478_RS01520, HMPREF1478_RS01535, HMPREF1478_RS03435, HMPREF1478_RS01500, HMPREF1478_RS06745, HMPREF1478_RS07895, HMPREF1478_RS01540, HMPREF1478_RS05690, HMPREF1478_RS04500, HMPREF1478_RS01575, HMPREF1478_RS01605, HMPREF1478_RS05190, HMPREF1478_RS09340, HMPREF1478_RS01430, HMPREF1478_RS01550, HMPREF1478_RS03430, HMPREF1478_RS05405, HMPREF1478_RS05805, HMPREF1478_RS01440, HMPREF1478_RS01445, HMPREF1478_RS01410, HMPREF1478_RS09475, HMPREF1478_RS05930, HMPREF1478_RS01555, HMPREF1478_RS09950, HMPREF1478_RS09480, HMPREF1478_RS08865, HMPREF1478_RS08945, HMPREF1478_RS03010, HMPREF1478_RS07890, HMPREF1478_RS06065, HMPREF1478_RS05195, HMPREF1478_RS01450, HMPREF1478_RS07885, HMPREF1478_RS01495, HMPREF1478_RS06345, HMPREF1478_RS09115, HMPREF1478_RS01600, HMPREF1478_RS01545, HMPREF1478_RS01585, HMPREF1478_RS01570, HMPREF1478_RS08920, HMPREF1478_RS00030, HMPREF1478_RS05425, HMPREF1478_RS01530, HMPREF1478_RS09615, HMPREF1478_RS01565, HMPREF1478_RS01505, HMPREF1478_RS00035, HMPREF1478_RS05360, HMPREF1478_RS01560, HMPREF1478_RS05720, HMPREF1478_RS06150, HMPREF1478_RS07725, HMPREF1478_RS04740, HMPREF1478_RS03315, HMPREF1478_RS01635, HMPREF1478_RS05450, HMPREF1478_RS01640, HMPREF1478_RS01435, HMPREF1478_RS03415, HMPREF1478_RS09975, HMPREF1478_RS05410, HMPREF1478_RS09525